Motor proteins - Puma concolor (puma)
KEGG pathway pcoo04814
Organism: Puma concolor (puma) (Eukaryotes > Animals > Mammals > Carnivora)
The steps and any description are KEGG's general ones. This genome's genes are matched to them by orthology.
Class: Cellular Processes > Cell motility

## Genes
DCTN1 (112869289): dynactin subunit 1 [K04648]
ACTB (112860092): actin, cytoplasmic 1 [K05692]
ACTG1 (112864619): actin, cytoplasmic 2 [K05692]
MYL1 (112868784): myosin light chain 1 [K05738]
TNNC1 (112852709): troponin C, slow skeletal and cardiac muscles [K05865]
112857710: tubulin alpha chain-like [K07374]
TUBA8 (112867249): tubulin alpha-8 chain [K07374]
TUBAL3 (112867334): tubulin alpha chain-like 3 [K07374]
112870317: tubulin alpha-3 chain [K07374]
TUBA4A (112872268): tubulin alpha-4A chain [K07374]
TUBB2B (112853398): tubulin beta-2 chain-like [K07375]
TUBB2A (112853544): tubulin beta-2A chain [K07375]
TUBB (112853548): tubulin beta chain isoform X1 [K07375]
TUBB3 (112857201): tubulin beta-3 chain [K07375]
TUBB4B (112860891): tubulin beta-4B chain [K07375]
TUBB6 (112868247): tubulin beta-6 chain [K07375]
TUBB1 (112868868): tubulin beta-1 chain isoform X1 [K07375]
MYO3B (112866160): LOW QUALITY PROTEIN: myosin-IIIb [K08834; EC 2.7.11.1]
MYO3A (112867286): myosin-IIIa [K08834; EC 2.7.11.1]
TPM3 (112851757): tropomyosin 3 [K09290]
MYL2 (112870159): myosin regulatory light chain 2, ventricular/cardiac muscle isoform [K10351]
MYH11 (112853139): myosin-11 [K10352]
MYH10 (112857084): LOW QUALITY PROTEIN: myosin-10 [K10352]
MYH9 (112863345): myosin-9-like [K10352]
MYO1B (112848931): unconventional myosin-Ib isoform X1 [K10356]
MYO1F (112852887): unconventional myosin-If [K10356]
MYO1C (112854983): unconventional myosin-Ic [K10356]
MYO1D (112855283): unconventional myosin-Id [K10356]
MYO1E (112855564): unconventional myosin-Ie [K10356]
MYO1A (112863256): unconventional myosin-Ia [K10356]
MYO1H (112870161): unconventional myosin-Ih [K10356]
MYO5A (112855579): unconventional myosin-Va [K10357]
MYO5C (112855580): unconventional myosin-Vc [K10357]
MYO5B (112868173): unconventional myosin-Vb [K10357]
MYO6 (112862024): unconventional myosin-VI isoform X1 [K10358]
MYO7A (112865513): unconventional myosin-VIIa [K10359]
MYO9B (112852372): myosin IX [K10360]
MYO9A (112856240): myosin IX [K10360]
MYO15A (112857069): LOW QUALITY PROTEIN: unconventional myosin-XV [K10361]
MYO18A (112855127): myosin XVIII [K10362]
MYO18B (112870400): myosin XVIII [K10362]
CAPZA1 (112848831): F-actin-capping protein subunit alpha-1 [K10364]
112853690: LOW QUALITY PROTEIN: F-actin-capping protein subunit alpha-1-like [K10364]
CAPZA2 (112866668): F-actin-capping protein subunit alpha-2 [K10364]
CAPZA3 (112867711): F-actin-capping protein subunit alpha-3 [K10364]
CAPZB (112848972): F-actin-capping protein subunit beta isoform X1 [K10365]
TNNI1 (112857658): troponin I, slow skeletal muscle [K10371]
TNNT1 (112850924): troponin T, slow skeletal muscle [K10372]
TPM1 (112854982): tropomyosin alpha-1 chain isoform X1 [K10373]
TPM2 (112854181): tropomyosin 2 [K10374]
TPM4 (112852654): tropomyosin 4 [K10375]
TUBD1 (112855473): tubulin delta [K10390]
TUBE1 (112862321): tubulin epsilon [K10391]
KIF1A (112867696): kinesin family member 1 [K10392]
KIF1B (112868678): kinesin family member 1 [K10392]
KIF24 (112849433): kinesin family member 2/24 [K10393]
KIF2B (112855604): kinesin family member 2/24 [K10393]
KIF2A (112860339): kinesin family member 2/24 [K10393]
KIF2C (112868580): kinesin family member 2/24 [K10393]
KIF3A (112860678): kinesin-like protein KIF3A [K10394]
KIF4A (112870770): kinesin family member 4 [K10395]
KIF5C (112848974): kinesin heavy chain [K10396; EC 5.6.1.3]
KIF5A (112863775): kinesin heavy chain [K10396; EC 5.6.1.3]
KIF5B (112867749): kinesin-1 heavy chain [K10396; EC 5.6.1.3]
KIF9 (112852433): kinesin family member 6/9 [K10397]
KIF6 (112862819): kinesin family member 6/9 [K10397]
KIF11 (112854506): kinesin family member 11 [K10398]
KIF12 (112849160): kinesin family member 12 [K10399]
KIF15 (112852638): kinesin family member 15 [K10400]
KIF18A (112865454): kinesin family member 18A [K10401]
KIF20B (112854435): kinesin family member 20 [K10402]
KIF20A (112860661): kinesin family member 20 [K10402]
KIF26A (112855909): kinesin family member 26 [K10404]
KIF26B (112863132): kinesin family member 26 [K10404]
KIFC1 (112862854): kinesin family member C1 (minus-end-directed kinesin ATPase) [K10405; EC 5.6.1.4]
KIFC3 (112857199): kinesin family member C2/C3 [K10406]
KIFC2 (112859660): kinesin family member C2/C3 [K10406]
KLC3 (112851001): kinesin light chain 3 isoform X1 [K10407]
KLC2 (112852008): kinesin light chain 2 isoform X1 [K10407]
KLC1 (112855198): kinesin light chain 1 [K10407]
KLC4 (112862004): kinesin light chain 4 isoform X1 [K10407]
DNAH1 (112852472): dynein heavy chain 1, axonemal [K10408]
DNAH12 (112852487): LOW QUALITY PROTEIN: dynein heavy chain 12, axonemal [K10408]
DNAH3 (112853128): LOW QUALITY PROTEIN: dynein heavy chain 3, axonemal [K10408]
DNAH9 (112857037): LOW QUALITY PROTEIN: dynein heavy chain 9, axonemal [K10408]
DNAH5 (112860415): dynein heavy chain 5, axonemal [K10408]
DNAH8 (112862821): dynein heavy chain 8, axonemal [K10408]
DNAH14 (112863172): LOW QUALITY PROTEIN: dynein heavy chain 14, axonemal [K10408]
DNAH11 (112866355): dynein heavy chain 11, axonemal [K10408]
DNAH7 (112866599): dynein heavy chain 7, axonemal [K10408]
DNAH6 (112868919): dynein heavy chain 6, axonemal [K10408]
DNAH10 (112870143): dynein heavy chain 10, axonemal [K10408]
DNAI1 (112855026): dynein intermediate chain 1, axonemal [K10409]
DNALI1 (112863151): axonemal dynein light intermediate polypeptide 1 [K10410]
DNAL1 (112855822): dynein light chain 1, axonemal [K10411]
DNAL4 (112863842): dynein light chain 4, axonemal [K10412]
DYNC1H1 (112855889): cytoplasmic dynein 1 heavy chain 1 [K10413]
DYNC2H1 (112865897): cytoplasmic dynein 2 heavy chain 1 [K10414]
DYNC1I1 (112866334): dynein cytoplasmic 1 intermediate chain [K10415]
DYNC1I2 (112871837): dynein cytoplasmic 1 intermediate chain [K10415]
DYNC1LI1 (112849499): dynein cytoplasmic 1 light intermediate chain [K10416]
DYNC1LI2 (112857337): dynein cytoplasmic 1 light intermediate chain [K10416]
DYNC2LI1 (112869633): cytoplasmic dynein 2 light intermediate chain 1 [K10417]
DYNLL2 (112853408): dynein light chain 2, cytoplasmic [K10418]
112854517: LOW QUALITY PROTEIN: dynein light chain 1, cytoplasmic-like [K10418]
DYNLL1 (112870165): dynein light chain 1, cytoplasmic [K10418]
DYNLRB2 (112857570): dynein light chain roadblock-type 2 [K10419]
DYNLRB1 (112868846): dynein light chain roadblock-type 1 isoform X1 [K10419]
DYNLT1 (112862194): dynein light chain Tctex-type 1 isoform X1 [K10420]
DYNLT3 (112871554): dynein light chain Tctex-type 3 [K10420]
DCTN2 (112863774): dynactin subunit 2 [K10424]
DCTN3 (112865437): dynactin subunit 3 isoform X1 [K10425]
DCTN4 (112861232): dynactin subunit 4 isoform X1 [K10426]
DCTN5 (112853231): dynactin subunit 5 [K10427]
DCTN6 (112869895): dynactin subunit 6 [K10428]
DNAI2 (112864483): dynein intermediate chain 2, axonemal [K11143]
CENPE (112858063): centromere-associated protein E isoform X1 [K11498]
TNNC2 (112868951): troponin C, skeletal muscle [K12042]
TNNI3 (112850925): troponin I, cardiac muscle [K12044]
TNNT2 (112857703): troponin T, cardiac muscle [K12045]
TNNT3 (112852065): troponin T, fast skeletal muscle [K12046]
ACTA2 (112851467): actin, aortic smooth muscle [K12313]
ACTC1 (112856512): actin, alpha cardiac muscle 1 isoform X1 [K12314]
ACTG2 (112869722): actin, gamma-enteric smooth muscle [K12315]
MYO10 (112860421): myosin X [K12559]
MYL3 (112852639): myosin light chain 3 [K12749]
MYL4 (112861981): myosin light chain 4 [K12750]
MYL6B (112863550): myosin light chain 6B isoform X1 [K12751]
MYL6 (112863552): myosin light polypeptide 6 [K12751]
MYL5 (112858209): myosin light chain 5 [K12753]
MYL9 (112868836): myosin regulatory light polypeptide 9 isoform X1 [K12755]
MYL10 (112859907): myosin regulatory light chain 10 [K12756]
112868098: myosin regulatory light polypeptide 9 [K12757]
112868099: myosin regulatory light chain 12B-like [K12757]
MYL11 (112856893): myosin regulatory light chain 2, skeletal muscle isoform [K12758]
STARD9 (112855607): StAR-related lipid transfer protein 9 [K16491]
HOOK3 (112858933): protein HOOK3 [K16536]
ACTR1A (112854614): alpha-centractin isoform X1 [K16575]
ACTR1B (112868815): beta-centractin [K16575]
ACTR10 (112855785): actin-related protein 10 [K16576]
BICDL1 (112870467): BICD family-like cargo adapter [K16756]
KIF23 (112855534): kinesin family member 23 [K17387]
MYO16 (112860740): unconventional myosin-XVI [K17481]
KIF13A (112853563): kinesin family member 13 [K17914]
KIF13B (112858908): kinesin family member 13 [K17914]
KIF14 (112857697): kinesin family member 14 [K17915]
KIF16B (112869591): kinesin family member 16B [K17916]
KIF7 (112855457): kinesin family member 7 [K18806]
KIF3B (112869160): kinesin-like protein KIF3B [K20196]
KIF3C (112864178): kinesin family member 3C [K20197]
KIF17 (112872037): kinesin-like protein KIF17 [K20198]
MYO7B (112865511): myosin VIIb [K21868]
KIF21B (112857699): kinesin family member 21 [K24185]
KIF21A (112867550): kinesin family member 21 [K24185]
KIF27 (112868638): kinesin family member 27 [K24186]
DNAI3 (112872204): WD repeat-containing protein 63 [K24722]
DNAI4 (112863981): LOW QUALITY PROTEIN: WD repeat-containing protein 78 [K24723]
KIFAP3 (112863158): kinesin-associated protein 3 [K25388]
DYNLT2 (112849280): tctex1 domain-containing protein 3 [K25419]
DYNLT4 (112848919): tctex1 domain-containing protein 4 [K25420]
DYNLT5 (112848697): tctex1 domain-containing protein 1 [K25421]
MYO19 (112852287): myosin XIX [K25838]
KIF18B (112854131): kinesin family member 18B [K26156]
